Organism: Caballeronia choica. Proteins placed by automatic annotation (unreviewed entries).

Sub-pathway: (S)-dihydroorotate from bicarbonate
Step 1 of 3: carbamoyl-phosphate synthase (glutamine-hydrolyzing) (EC 6.3.5.5); glutaminase (EC 3.5.1.2). Genes: carA (AWB68_00477, A0A158FCV5)
  hydrogencarbonate + L-glutamine + 2 ATP + H2O = carbamoyl phosphate + L-glutamate + 2 ADP + phosphate + 2 H(+) [RHEA:18633]
  L-glutamine + H2O = L-glutamate + NH4(+) [RHEA:15889]
Step 1 of 3: carbamoyl-phosphate synthase (glutamine-hydrolyzing) (EC 6.3.5.5); carbamoyl-phosphate synthase (ammonia) (EC 6.3.4.16). Genes: carB (AWB68_00478, A0A158FB37)
  hydrogencarbonate + L-glutamine + 2 ATP + H2O = carbamoyl phosphate + L-glutamate + 2 ADP + phosphate + 2 H(+) [RHEA:18633]
  hydrogencarbonate + NH4(+) + 2 ATP = carbamoyl phosphate + 2 ADP + phosphate + 2 H(+) [RHEA:18029]
Step 2 of 3: aspartate carbamoyltransferase (EC 2.1.3.2). Genes: pyrB (AWB68_00700, A0A158FJQ2), AWB68_06072 (A0A158KKF7)
  carbamoyl phosphate + L-aspartate = N-carbamoyl-L-aspartate + phosphate + H(+) [RHEA:20013]
Step 3 of 3: dihydroorotase (EC 3.5.2.3). Genes: pyrC (AWB68_01078, A0A158FZ68)
  (S)-dihydroorotate + H2O = N-carbamoyl-L-aspartate + H(+) [RHEA:24296]

Sub-pathway: orotate from (S)-dihydroorotate (quinone route)
Step 1 of 1: dihydroorotate dehydrogenase (quinone) (EC 1.3.5.2). Genes: pyrD (AWB68_00048, A0A158EX91)
  (S)-dihydroorotate + a quinone = orotate + a quinol [RHEA:30187]

Sub-pathway: UMP from orotate
Step 1 of 2: orotate phosphoribosyltransferase (EC 2.4.2.10). Genes: pyrE (AWB68_02685, A0A158IGB3)
  orotidine 5'-phosphate + diphosphate = orotate + 5-phospho-alpha-D-ribose 1-diphosphate [RHEA:10380]
Step 2 of 2: orotidine-5'-phosphate decarboxylase (EC 4.1.1.23). Genes: pyrF (AWB68_05096, A0A158K761)
  orotidine 5'-phosphate + H(+) = UMP + CO2 [RHEA:11596]

Pathway: UMP biosynthesis via de novo pathway (pyrimidine metabolism) in Caballeronia choica.
